Ergothioneine biosynthesis in Mycobacteroides stephanolepidis

Class: Amino-acid biosynthesis. Proteins placed by automatic annotation (unreviewed entries).

Member: glutamate--cysteine ligase (EC 6.3.2.2). Genes: egtA (MSTE_00328, A0A1Z4ERU0)
  L-cysteine + L-glutamate + ATP = gamma-L-glutamyl-L-cysteine + ADP + phosphate + H(+) [RHEA:13285]
Member: L-histidine N(alpha)-methyltransferase (EC 2.1.1.44). Genes: egtD (MSTE_00331, A0A1Z4ERU3)
  L-histidine + 3 S-adenosyl-L-methionine = hercynine + 3 S-adenosyl-L-homocysteine + 3 H(+) [RHEA:38471]
Member: gamma-glutamyl hercynylcysteine S-oxide synthase (EC 1.14.99.50). Genes: egtB (MSTE_00329, A0A1Z4ERW0)
  gamma-L-glutamyl-L-cysteine + hercynine + O2 = gamma-L-glutamyl-hercynylcysteine S-oxide + H2O [RHEA:42672]
Member: gamma-glutamyl hercynylcysteine S-oxide hydrolase (EC 3.5.1.118). Genes: egtC (MSTE_00330, A0A1Z4ERV2)
  gamma-L-glutamyl-hercynylcysteine S-oxide + H2O = S-(hercyn-2-yl)-L-cysteine S-oxide + L-glutamate [RHEA:42684]
Member: hercynylcysteine S-oxide lyase (EC 4.4.1.36). Genes: egtE (MSTE_00332, A0A1Z4ERT9)
  S-(hercyn-2-yl)-L-cysteine S-oxide + AH2 + H(+) = ergothioneine + pyruvate + A + NH4(+) [RHEA:42688]
